Glycine biosynthesis in Microbacterium protaetiae

Class: Amino-acid biosynthesis. Proteins placed by automatic annotation (unreviewed entries).

Sub-pathway: glycine from L-serine
Step 1 of 1: glycine hydroxymethyltransferase (EC 2.1.2.1). Genes: glyA (ET475_02235, A0A4P6E9X2)
  (6R)-5,10-methylene-5,6,7,8-tetrahydrofolate + glycine + H2O = (6S)-5,6,7,8-tetrahydrofolate + L-serine [RHEA:15481]
